Pathway: One carbon pool by folate - Baumannia cicadellinicola Hc (Homalodisca coagulata)
KEGG pathway bci00670
Organism: Baumannia cicadellinicola Hc (Homalodisca coagulata) (Prokaryotes > Bacteria > other Gammaproteobacteria > Palibaumannia)
The steps and any description are KEGG's general ones. This genome's genes are matched to them by orthology.
Class: Metabolism > Metabolism of cofactors and vitamins

[C1-unit interconversion, prokaryotes (module M00140, partly present)]
Step 1: Tetrahydrofolate <=> 5,10-Methylenetetrahydrofolate. 5,10-Methylenetetrahydrofolate + Glycine + H2O <=> Tetrahydrofolate + L-Serine (R00945, EC 2.1.2.1). Catalysed by glycine hydroxymethyltransferase: glyA (BCI_0004).
Step 2: 5,10-Methylenetetrahydrofolate <=> 5,10-Methenyltetrahydrofolate. 5,10-Methylenetetrahydrofolate + NADP+ <=> 5,10-Methenyltetrahydrofolate + NADPH (R01220, EC 1.5.1.5). Catalysed by methylenetetrahydrofolate dehydrogenase (NADP+) / methenyltetrahydrofolate cyclohydrolase: folD (BCI_0122).
Step 3: 5,10-Methenyltetrahydrofolate <=> 10-Formyltetrahydrofolate. 5,10-Methenyltetrahydrofolate + H2O <=> 10-Formyltetrahydrofolate + H+ (R01655, EC 3.5.4.9). Catalysed by methylenetetrahydrofolate dehydrogenase (NADP+) / methenyltetrahydrofolate cyclohydrolase: folD.
Step 4: 10-Formyltetrahydrofolate <=> Tetrahydrofolate. Reaction R00943. No gene is listed for this step.

[Further reactions]
* 5,10-Methylenetetrahydrofolate <=> Dihydrofolate. dUMP + 5,10-Methylenetetrahydrofolate <=> Dihydrofolate + dTMP (R02101, EC 2.1.1.45). Catalysed by thymidylate synthase: thyA (BCI_0544).
* Dihydrofolate <=> Tetrahydrofolate. Tetrahydrofolate + NAD+ <=> Dihydrofolate + NADH + H+ (R00936, EC 1.5.1.3). Catalysed by dihydrofolate reductase: folA (BCI_0561).
* Dihydrofolate <=> Tetrahydrofolate. Tetrahydrofolate + NADP+ <=> Dihydrofolate + NADPH + H+ (R00939, EC 1.5.1.3). Catalysed by dihydrofolate reductase: folA.
* 5,10-Methylenetetrahydrofolate => 5-Methyltetrahydrofolate. 5-Methyltetrahydrofolate + NAD+ <=> 5,10-Methylenetetrahydrofolate + NADH + H+ (R07168, EC 1.5.1.54). Catalysed by methylenetetrahydrofolate reductase (NADH): metF (BCI_0162).
* Folinic acid => 5,10-Methenyltetrahydrofolate. ATP + Folinic acid + H+ <=> ADP + Orthophosphate + 5,10-Methenyltetrahydrofolate (R02301, EC 6.3.3.2). Catalysed by 5-formyltetrahydrofolate cyclo-ligase: BCI_0648.
* 5,10-Methenyltetrahydrofolate => Tetrahydrofolate. 5'-Phosphoribosylglycinamide + 5,10-Methenyltetrahydrofolate + H2O <=> 5'-Phosphoribosyl-N-formylglycinamide + Tetrahydrofolate (R04326, EC 2.1.2.2). Catalysed by phosphoribosylglycinamide formyltransferase 1: purN (BCI_0073).
* 10-Formyltetrahydrofolate => Tetrahydrofolate. L-Methionyl-tRNA + 10-Formyltetrahydrofolate <=> Tetrahydrofolate + N-Formylmethionyl-tRNA (R03940, EC 2.1.2.9). Catalysed by methionyl-tRNA formyltransferase: fmt (BCI_0415).
* 10-Formyltetrahydrofolate <=> Tetrahydrofolate. 10-Formyltetrahydrofolate + 5'-Phosphoribosylglycinamide <=> Tetrahydrofolate + 5'-Phosphoribosyl-N-formylglycinamide (R04325, EC 2.1.2.2). Catalysed by phosphoribosylglycinamide formyltransferase 1: purN.
* 10-Formyltetrahydrofolate <=> Tetrahydrofolate. 10-Formyltetrahydrofolate + 1-(5'-Phosphoribosyl)-5-amino-4-imidazolecarboxamide <=> Tetrahydrofolate + 1-(5'-Phosphoribosyl)-5-formamido-4-imidazolecarboxamide (R04560, EC 2.1.2.3). Catalysed by phosphoribosylaminoimidazolecarboxamide formyltransferase / IMP cyclohydrolase: purH (BCI_0035).
* Folate => Tetrahydrofolate. Tetrahydrofolate + 2 NAD+ <=> Folate + 2 NADH + 2 H+ (R00937, EC 1.5.1.3). Catalysed by dihydrofolate reductase: folA.
* Folate => Tetrahydrofolate. Tetrahydrofolate + 2 NADP+ <=> Folate + 2 NADPH + 2 H+ (R00940, EC 1.5.1.3). Catalysed by dihydrofolate reductase: folA.
* Folate <=> Dihydrofolate. Dihydrofolate + NAD+ <=> Folate + NADH + H+ (R02235, EC 1.5.1.3). Catalysed by dihydrofolate reductase: folA.
* Folate <=> Dihydrofolate. Dihydrofolate + NADP+ <=> Folate + NADPH + H+ (R02236, EC 1.5.1.3). Catalysed by dihydrofolate reductase: folA.
